EMBL GEMs Streptomyces xiamenensis 318: TCA cycle
Organism: Streptomyces xiamenensis 318
5 reactions and 4 genes.
The model file names no subsystems; reactions are grouped by the subsystem or pathway that their identifiers have in BiGG, VMH, KEGG or MetaCyc, so a group may be only a fragment of its pathway.

1. MDH4, EC 1.1.99.16
   L-Malate + Menaquinone 6 -> Oxaloacetate + Menaquinol 6  (cytosol)

2. 2-oxoglutarate synthase (rev), EC 1.2.7.3
   2-Oxoglutarate + CoA + H+ + Oxidized ferredoxin -> CO2 + Succinyl-CoA + Reduced ferredoxin  (cytosol)

3. Pyruvate carboxylase, EC 6.4.1.1
   ATP + Bicarbonate + Pyruvate -> ADP + H+ + Oxaloacetate + Phosphate  (cytosol)
   Genes: WP_030730326.1

4. Pyruvate dehydrogenase (dihydrolipoamide dehydrogenase) reversible, EC 1.8.1.4
   NAD+ + Dihydrolipoamide -> H+ + NADH + Lipoamide  (cytosol)
   Genes: lpdA or (SXIM_RS08185 and SXIM_RS17455)

5. Oxoglutarate dehydrogenase (lipoamide), EC 1.2.4.2
   2-Oxoglutarate + H+ + Lipoamide <-> CO2 + S Succinyldihydrolipoamide  (cytosol)

Genes: WP_030730326.1, lpdA, SXIM_RS08185, SXIM_RS17455